A KEGG organism pathway
Organism: Pseudomonas rhodesiae (Prokaryotes > Bacteria > other Gammaproteobacteria > Pseudomonas)
Projected from a reference pathway through KEGG orthologs, so not all of it need apply to this organism.

Interactions and regulation (reference wiring, genes placed by orthology)
- Key: -> activation, -| inhibition, => induced expression, =| repressed expression, --- binding, -+- dissociation, ..> indirect effect, -/- lost interaction, ... state change.
- HRH33_21530 [MMAB] -> Cob(II)alamin (binding/association)

Genes
- HRH33_21530: cob(I)yrinic acid a,c-diamide adenosyltransferase [K00798; EC 2.5.1.17]
- metH (HRH33_12150): methionine synthase [K00548; EC 2.1.1.13]

Name of this pathway: Cobalamin transport and metabolism - Pseudomonas rhodesiae
KEGG pathway prx04980
Class: Organismal Systems > Digestive system
